L-valine biosynthesis in Vicingus serpentipes

Class: Amino-acid biosynthesis. Proteins placed by automatic annotation (unreviewed entries).

Sub-pathway: L-valine from pyruvate
Step 1 of 4: acetolactate synthase (EC 2.2.1.6). Genes: ilvB (FRY74_03995, A0A5C6RTF0), ilvN (FRY74_04000, A0A5C6RUJ7)
  2 pyruvate + H(+) = (2S)-2-acetolactate + CO2 [RHEA:25249]
Step 2 of 4: ketol-acid reductoisomerase (NADP(+)) (EC 1.1.1.86); ketol-acid reductoisomerase [NAD(P)(+)] (EC 1.1.1.383). Genes: ilvC (FRY74_04005, A0A5C6RTV9)
  (2R)-2,3-dihydroxy-3-methylbutanoate + NADP(+) = (2S)-2-acetolactate + NADPH + H(+) [RHEA:22068]
  (2R,3R)-2,3-dihydroxy-3-methylpentanoate + NADP(+) = (S)-2-ethyl-2-hydroxy-3-oxobutanoate + NADPH + H(+) [RHEA:13493]
Step 3 of 4: dihydroxy-acid dehydratase (EC 4.2.1.9). Genes: ilvD (FRY74_03990, A0A5C6RUU6)
  (2R)-2,3-dihydroxy-3-methylbutanoate = 3-methyl-2-oxobutanoate + H2O [RHEA:24809]
  (2R,3R)-2,3-dihydroxy-3-methylpentanoate = (S)-3-methyl-2-oxopentanoate + H2O [RHEA:27694]
Step 4 of 4: branched-chain-amino-acid transaminase (EC 2.6.1.42). Genes: ilvE (FRY74_03985, A0A5C6RUP1), FRY74_05025 (A0A5C6RV50)
  L-isoleucine + 2-oxoglutarate = (S)-3-methyl-2-oxopentanoate + L-glutamate [RHEA:24801]
  L-valine + 2-oxoglutarate = 3-methyl-2-oxobutanoate + L-glutamate [RHEA:24813]
  L-leucine + 2-oxoglutarate = 4-methyl-2-oxopentanoate + L-glutamate [RHEA:18321]
